Pathway: Sulfur relay system - Kyrpidia spormannii
KEGG pathway kyr04122
Organism: Kyrpidia spormannii (Prokaryotes > Bacteria > Bacilli > Kyrpidia)
The steps and any description are KEGG's general ones. This genome's genes are matched to them by orthology.
Class: Genetic Information Processing > Folding, sorting and degradation

Interactions and regulation (reference wiring, genes placed by orthology)
Key: -> activation, -| inhibition, => induced expression, =| repressed expression, --- binding, -+- dissociation, ..> indirect effect, -/- lost interaction, ... state change.
CVV65_05400 [iscS] group (CVV65_05400 [iscS], CVV65_06975 [iscS], CVV65_08100 [iscS], CVV65_09020 [iscS], CVV65_10735 [iscS]) -> CVV65_12275 [TST]
CVV65_05400 [iscS] group -> CVV65_12445 [tusA]
moaD --- CVV65_09760 [moeB]
moaD -> moaD
CVV65_05400 [iscS] group -> CVV65_09760 [moeB]
CVV65_05400 [iscS] group -> CVV65_06980 [thiI]

Genes
CVV65_05400: cysteine desulfurase DndA [K04487; EC 2.8.1.7]
CVV65_06975: cysteine desulfurase NifS [K04487; EC 2.8.1.7]
CVV65_08100: cysteine desulfurase NifS [K04487; EC 2.8.1.7]
CVV65_09020: cysteine desulfurase NifS [K04487; EC 2.8.1.7]
CVV65_10735: cysteine desulfurase NifS [K04487; EC 2.8.1.7]
CVV65_12275: sulfurtransferase [K01011; EC 2.8.1.1, 2.8.1.2]
CVV65_12445: sulfurtransferase TusA family protein [K04085; EC 2.8.1.-]
CVV65_10730: tRNA 2-thiouridine(34) synthase MnmA [K00566; EC 2.8.1.13]
CVV65_13145: GTP 3',8-cyclase MoaA [K03639; EC 4.1.99.22]
moaD (CVV65_11835): molybdopterin converting factor subunit 1 [K21142; EC 2.8.1.12]
CVV65_09760: thiamine biosynthesis protein ThiF [K21029; EC 2.7.7.80]
moaC (CVV65_09755): cyclic pyranopterin monophosphate synthase MoaC [K03637; EC 4.6.1.17]
CVV65_09750: molybdenum cofactor biosynthesis protein [K03831; EC 2.7.7.75]
CVV65_06980: tRNA 4-thiouridine(8) synthase ThiI [K03151; EC 2.8.1.4]
thiS (CVV65_07375): thiamine biosynthesis protein ThiS [K03154]
CVV65_08145: protein hesA
